A KEGG organism pathway
Organism: Bacillus anthracis H9401 (Prokaryotes > Bacteria > Bacilli > Bacillus)
Genes are placed on KEGG's reference pathway by orthology. The organism may not use every step.

[Interactions and regulation (reference wiring, genes placed by orthology)]
  H9401_0942 [cheA]/H9401_1567 [cheA] activates H9401_1565 [cheY] and H9401_1598 [cheV] by phosphorylation.
  H9401_1565 [cheY] acts indirectly on the complex of H9401_1568 [fliN]/H9401_1614 [fliN]/H9401_1617 [fliN] + H9401_1615 [fliM] + H9401_1586 [fliG].
  The complex of H9401_1568 [fliN]/H9401_1614 [fliN]/H9401_1617 [fliN] + H9401_1615 [fliM] + H9401_1586 [fliG] acts indirectly on the complex of H9401_1563 [motA]/H9401_4533 [motA] + H9401_1564 [motB]/H9401_4531 [motB].
  H9401_0941 [cheR]/H9401_1571 [cheR] activates and inhibits H9401_0347 [mcp] group (H9401_0347 [mcp], H9401_0348 [mcp], H9401_0358 [mcp], H9401_0529 [mcp], H9401_0546 [mcp], H9401_0655 [mcp], H9401_1061 [mcp], H9401_1908 [mcp], H9401_3135 [mcp], H9401_5014 [mcp], H9401_5037 [mcp], H9401_5071 [mcp]) by methylation.
  H9401_0347 [mcp] group activates H9401_0942 [cheA]/H9401_1567 [cheA].
  H9401_1568 [fliN]/H9401_1614 [fliN]/H9401_1617 [fliN] inhibits H9401_1565 [cheY] by dephosphorylation.
  D-Ribose activates H9401_0641 [rbsB].

[Genes]
  H9401_0347: Methyl-accepting chemotaxis protein [K03406]
  H9401_0348: Methyl-accepting chemotaxis protein [K03406]
  H9401_0358: Methyl-accepting chemotaxis protein [K03406]
  H9401_0529: Methyl-accepting chemotaxis protein [K03406]
  H9401_0546: Methyl-accepting chemotaxis protein [K03406]
  H9401_0655: Methyl-accepting chemotaxis protein [K03406]
  H9401_1061: Methyl-accepting chemotaxis protein [K03406]
  H9401_1908: Methyl-accepting chemotaxis protein [K03406]
  H9401_3135: Methyl-accepting chemotaxis protein [K03406]
  H9401_5014: Methyl-accepting chemotaxis protein [K03406]
  H9401_5037: Methyl-accepting chemotaxis protein [K03406]
  H9401_5071: Methyl-accepting chemotaxis protein [K03406]
  H9401_0641: Ribose ABC transporter, periplasmic-binding protein [K10439]
  H9401_0942: Sensor protein [K03407; EC 2.7.13.3]
  H9401_1567: Histidine kinase [K03407; EC 2.7.13.3]
  H9401_1565: Response regulator receiver protein [K03413]
  H9401_1598: Chemotaxis protein [K03415]
  H9401_0941: Methyltransferase, CheR family [K00575; EC 2.1.1.80]
  H9401_1571: Chemotaxis protein methyltransferase CheR [K00575; EC 2.1.1.80]
  H9401_1586: Flagellar motor switch protein FliG [K02410]
  H9401_1615: Flagellar motor switch protein [K02416]
  H9401_1568: CheC, inhibitor of MCP methylation [K02417]
  H9401_1614: Flagellar motor switch protein, utative [K02417]
  H9401_1617: Flagellar motor switch protein FliN [K02417]
  H9401_1563: Chemotaxis protein, MotA [K02556]
  H9401_4533: Chemotaxis protein, MotA [K02556]
  H9401_1564: Chemotaxis protein MotB [K02557]
  H9401_4531: Chemotaxis protein, MotB [K02557]

The pathway described above: Bacterial chemotaxis - Bacillus anthracis H9401
KEGG pathway bax02030
Class: Cellular Processes > Cell motility
